Organism: Anaerosolibacter carboniphilus. Proteins placed by automatic annotation (unreviewed entries).

Sub-pathway: UDP-alpha-D-glucuronate from UDP-alpha-D-glucose
Step 1 of 1: UDP-glucose 6-dehydrogenase (EC 1.1.1.22). Genes: HNQ80_002038 (A0A841KRA0)
  UDP-alpha-D-glucose + 2 NAD(+) + H2O = UDP-alpha-D-glucuronate + 2 NADH + 3 H(+) [RHEA:23596]

Pathway: UDP-alpha-D-glucuronate biosynthesis (nucleotide-sugar biosynthesis) in Anaerosolibacter carboniphilus.
